Pathway: Riboflavin metabolism - Methanosalsum zhilinae
KEGG pathway mzh00740
Organism: Methanosalsum zhilinae (Prokaryotes > Archaea > Methanobacteriota > Methanosalsum)
The steps and any description are KEGG's general ones. This genome's genes are matched to them by orthology.
Class: Metabolism > Metabolism of cofactors and vitamins

[Riboflavin biosynthesis, fungi, GTP => riboflavin/FMN/FAD (module M00911, partly present)]
Step 1: GTP => 2,5-Diamino-6-(5-phospho-D-ribosylamino)pyrimidin-4(3H)-one. Reaction R00425. No gene is listed for this step.
Step 2: 2,5-Diamino-6-(5-phospho-D-ribosylamino)pyrimidin-4(3H)-one => 2,5-Diamino-6-(5-phospho-D-ribitylamino)pyrimidin-4(3H)-one. 2,5-Diamino-6-(5-phospho-D-ribosylamino)pyrimidin-4(3H)-one + NADH + H+ <=> 2,5-Diamino-6-(5-phospho-D-ribitylamino)pyrimidin-4(3H)-one + NAD+ (R09375, EC 1.1.1.302). Catalysed by 2,5-diamino-6-(ribosylamino)-4(3H)-pyrimidinone 5'-phosphate reductase: Mzhil_0187. Alternatively: 2,5-Diamino-6-(5-phospho-D-ribosylamino)pyrimidin-4(3H)-one + NADPH + H+ <=> 2,5-Diamino-6-(5-phospho-D-ribitylamino)pyrimidin-4(3H)-one + NADP+ (R09376, EC 1.1.1.302). Catalysed by 2,5-diamino-6-(ribosylamino)-4(3H)-pyrimidinone 5'-phosphate reductase: Mzhil_0187.
Step 3: 2,5-Diamino-6-(5-phospho-D-ribitylamino)pyrimidin-4(3H)-one => 5-Amino-6-(5'-phospho-D-ribitylamino)uracil. Reaction R09377. No gene is listed for this step.
Step 4: 5-Amino-6-(5'-phospho-D-ribitylamino)uracil => 5-Amino-6-(1-D-ribitylamino)uracil. Reaction R07280. No gene is listed for this step.
Step 5: New starting compound: D-Ribulose 5-phosphate => L-3,4-Dihydroxybutan-2-one 4-phosphate. D-Ribulose 5-phosphate <=> L-3,4-Dihydroxybutan-2-one 4-phosphate + Formate (R07281, EC 4.1.99.12). Catalysed by 3,4-dihydroxy 2-butanone 4-phosphate synthase: Mzhil_1965.
Step 6: 5-Amino-6-(1-D-ribitylamino)uracil + L-3,4-Dihydroxybutan-2-one 4-phosphate => 6,7-Dimethyl-8-(D-ribityl)lumazine. 5-Amino-6-(1-D-ribitylamino)uracil + L-3,4-Dihydroxybutan-2-one 4-phosphate <=> 6,7-Dimethyl-8-(D-ribityl)lumazine + 2 H2O + Orthophosphate (R04457, EC 2.5.1.78). Catalysed by 6,7-dimethyl-8-ribityllumazine synthase: Mzhil_0889.
Step 7: 6,7-Dimethyl-8-(D-ribityl)lumazine => Riboflavin. 2 6,7-Dimethyl-8-(D-ribityl)lumazine <=> Riboflavin + 5-Amino-6-(1-D-ribitylamino)uracil (R00066, EC 2.5.1.9). Catalysed by riboflavin synthase: Mzhil_0888.
Step 8: Riboflavin => FMN. Reaction R00549. No gene is listed for this step.
Step 9: FMN => FAD. ATP + FMN <=> Diphosphate + FAD (R00161, EC 2.7.7.2). Catalysed by FAD synthetase: Mzhil_0891.

[Further reactions]
  Riboflavin => FMN. CTP + Riboflavin <=> CDP + FMN (R08574, EC 2.7.1.161). Catalysed by riboflavin kinase, archaea type: Mzhil_1966.
  Dimethylallyl phosphate + Reduced FMN => Prenylated FMNH2. Dimethylallyl phosphate + Reduced FMN <=> Prenylated FMNH2 + Orthophosphate (R11225, EC 2.5.1.129). Catalysed by flavin prenyltransferase: Mzhil_1837.
